Tetrahydrofolate biosynthesis in Micromonospora acroterricola

Class: Cofactor biosynthesis. Proteins placed by automatic annotation (unreviewed entries).

Sub-pathway: 2-amino-4-hydroxy-6-hydroxymethyl-7,8-dihydropteridine diphosphate from 7,8-dihydroneopterin triphosphate
Step 3 of 4: dihydroneopterin aldolase (EC 4.1.2.25). Genes: folB (DKT68_23865, A0A317CTR3)
  7,8-dihydroneopterin = 6-hydroxymethyl-7,8-dihydropterin + glycolaldehyde [RHEA:10540]
Step 4 of 4: 2-amino-4-hydroxy-6-hydroxymethyldihydropteridine diphosphokinase (EC 2.7.6.3). Genes: folK (DKT68_23860, A0A317CUI6)
  6-hydroxymethyl-7,8-dihydropterin + ATP = (7,8-dihydropterin-6-yl)methyl diphosphate + AMP + H(+) [RHEA:11412]

Sub-pathway: 7,8-dihydrofolate from 2-amino-4-hydroxy-6-hydroxymethyl-7,8-dihydropteridine diphosphate and 4-aminobenzoate
Step 1 of 2: dihydropteroate synthase (EC 2.5.1.15). Genes: folP (DKT68_23870, A0A317CU87)
  (7,8-dihydropterin-6-yl)methyl diphosphate + 4-aminobenzoate = 7,8-dihydropteroate + diphosphate [RHEA:19949]

Not placed at a step:
Other members. Genes: folP (DKT68_04935, A0A317DCA9)
